Pathway: Tryptophan metabolism - Swingsia samuiensis
KEGG pathway ssam00380
Organism: Swingsia samuiensis (Prokaryotes > Bacteria > Alphaproteobacteria > Swingsia)
Genes are placed on KEGG's reference pathway by orthology. The organism may not use every step.
Class: Metabolism > Amino acid metabolism

## Reactions
  3-Hydroxyanthranilate => Cinnavalininate. 2 3-Hydroxyanthranilate + 4 Oxygen <=> Cinnavalininate + 2 Superoxide + 2 Hydrogen peroxide + 2 H+ (R02670, EC 1.11.1.21, 1.11.1.6). Catalysed by catalase: E3D00_07175; catalase-peroxidase: katG (E3D00_02695).
  2-Oxoadipate => Glutaryl-CoA. 2-Oxoadipate + CoA + NAD+ <=> Glutaryl-CoA + CO2 + NADH + H+ (R01933, EC 1.2.1.-). Catalysed by dihydrolipoyl dehydrogenase: lpdA (E3D00_09825); 2-oxoglutarate dehydrogenase E2 component (dihydrolipoamide succinyltransferase): sucB (E3D00_04535).
